Pathway: Sulfur relay system - Arcanobacterium haemolyticum
KEGG pathway ahe04122
Organism: Arcanobacterium haemolyticum (Prokaryotes > Bacteria > Actinomycetota > Arcanobacterium)
Derived from the reference map by orthology, which does not show that the pathway is active here.
Class: Genetic Information Processing > Folding, sorting and degradation

## Interactions and regulation (reference wiring, genes placed by orthology)
* Key: -> activation, -| inhibition, => induced expression, =| repressed expression, --- binding, -+- dissociation, ..> indirect effect, -/- lost interaction, ... state change.
* Arch_1250 [moaD] --- Arch_1248 [moeB]

## Genes
* Arch_1251: molybdenum cofactor biosynthesis protein [K03639; EC 4.1.99.22]
* Arch_1250: thiamineS protein [K03636]
* Arch_1248: UBA/THIF-type NAD/FAD binding protein [K21029; EC 2.7.7.80]
* Arch_1246: molybdenum cofactor biosynthesis protein [K03637; EC 4.6.1.17]
